Organism: Apophysomyces ossiformis. Proteins placed by automatic annotation (unreviewed entries).

Sub-pathway: isopentenyl diphosphate from (R)-mevalonate
Step 1 of 3: mevalonate kinase (EC 2.7.1.36). Genes: EC973_006023 (A0A8H7ERV4)
  (R)-mevalonate + ATP = (R)-5-phosphomevalonate + ADP + H(+) [RHEA:17065]
Step 2 of 3: phosphomevalonate kinase (EC 2.7.4.2). Genes: ERG8 (EC973_002937, A0A8H7BN07)
  (R)-5-phosphomevalonate + ATP = (R)-5-diphosphomevalonate + ADP [RHEA:16341]
Step 3 of 3: diphosphomevalonate decarboxylase (EC 4.1.1.33). Genes: MVD1 (EC973_008706, A0A8H7EQT0)
  (R)-5-diphosphomevalonate + ATP = isopentenyl diphosphate + ADP + CO2 + phosphate [RHEA:23732]

Pathway: isopentenyl diphosphate biosynthesis via mevalonate pathway (isoprenoid biosynthesis) in Apophysomyces ossiformis.
